L-methionine biosynthesis via salvage pathway in Rosistilla ulvae

Class: Amino-acid biosynthesis. Proteins placed by automatic annotation (unreviewed entries).

Sub-pathway: L-methionine from S-methyl-5-thio-alpha-D-ribose 1-phosphate
Step 1 of 6: S-methyl-5-thioribose-1-phosphate isomerase (EC 5.3.1.23). Genes: mtnA (EC9_40830, A0A517M4T2)
  5-(methylsulfanyl)-alpha-D-ribose 1-phosphate = 5-(methylsulfanyl)-D-ribulose 1-phosphate [RHEA:19989]
